Organism: Magnolia biondii
Source: MapMan bin assignment (PLAZA 5.0)

Genes assigned to this bin (2):
- MBI05_g40602_MAGBIO
- MBI05_g22625_MAGBIO

MapMan bin: Amino acid metabolism > biosynthesis > serine family > non-photorespiratory serine > phosphoserine aminotransferase
Identifier: 4.1.4.1.2
Parent bin: Amino acid metabolism > biosynthesis > serine family > non-photorespiratory serine
